Organism: Furfurilactobacillus siliginis. Proteins placed by automatic annotation (unreviewed entries).

Sub-pathway: D-fructose 6-phosphate from N-acetylneuraminate
Step 5 of 5: glucosamine-6-phosphate deaminase (EC 3.5.99.6). Genes: nagB (IV55_GL001193, A0A0R2L4H1)
  alpha-D-glucosamine 6-phosphate + H2O = beta-D-fructose 6-phosphate + NH4(+) [RHEA:12172]

Pathway: N-acetylneuraminate degradation (amino-sugar metabolism) in Furfurilactobacillus siliginis.
